Organism: Setaria italica
Source: MapMan bin assignment (PLAZA 5.0)

Genes assigned to this bin (3):
- Seita.8G250400
- Seita.8G251200
- Seita.8G251300

MapMan bin: Photosynthesis > calvin cycle > ribulose-1,5-bisphosphat carboxylase/oxygenase (RuBisCo) activity > RuBisCo regulation > ATP-dependent activase (RCA)
Identifier: 1.2.1.3.2
Parent bin: Photosynthesis > calvin cycle > ribulose-1,5-bisphosphat carboxylase/oxygenase (RuBisCo) activity > RuBisCo regulation
